# Protein homeostasis > proteolysis > aspartic-type peptidase activities > A1-class protease (Pepsin)

Organism: Panicum hallii
Source: MapMan bin assignment (PLAZA 5.0)

Genes assigned to this bin (110):
- Pahal.6G233432
- Pahal.5G121200
- Pahal.2G395500
- Pahal.1G377800
- Pahal.4G226900
- Pahal.5G025800
- Pahal.2G309300
- Pahal.4G227600
- Pahal.7G344500
- Pahal.4G231300
- Pahal.5G026200
- Pahal.2G269200
- Pahal.6G181100
- Pahal.7G167100
- Pahal.3G304700
- Pahal.1G200800
- Pahal.2G286400
- Pahal.5G025600
- Pahal.2G434000
- Pahal.2G395700
- Pahal.9G577000
- Pahal.3G156600
- Pahal.9G486500
- Pahal.8G052900
- Pahal.4G232600
- Pahal.2G309200
- Pahal.5G178600
- Pahal.5G467900
- Pahal.4G230800
- Pahal.8G210800
- Pahal.5G025700
- Pahal.9G217600
- Pahal.2G395900
- Pahal.4G232500
- Pahal.3G286800
- Pahal.9G486600
- Pahal.7G166900
- Pahal.3G186200
- Pahal.1G375000
- Pahal.1G398300
- Pahal.2G308800
- Pahal.5G025950
- Pahal.3G286350
- Pahal.3G177900
- Pahal.6G233500
- Pahal.3G151200
- Pahal.6G089900
- Pahal.1G374800
- Pahal.3G438600
- Pahal.5G256200
- Pahal.5G026100
- Pahal.6G089700
- Pahal.8G236350
- Pahal.3G110500
- Pahal.1G170600
- Pahal.3G047300
- Pahal.5G206500
- Pahal.7G168500
- Pahal.4G011600
- Pahal.8G052800
- Pahal.4G169600
- Pahal.2G475400
- Pahal.3G029800
- Pahal.7G167000
- Pahal.3G459100
- Pahal.3G186300
- Pahal.7G169100
- Pahal.5G093000
- Pahal.8G052500
- Pahal.8G052600
- Pahal.2G395800
- Pahal.4G234600
- Pahal.5G015400
- Pahal.6G101000
- Pahal.2G286300
- Pahal.4G095850
- Pahal.3G466500
- Pahal.1G374700
- Pahal.3G478300
- Pahal.3G466400
- Pahal.8G113500
- Pahal.4G227900
- Pahal.1G392300
- Pahal.4G010300
- Pahal.2G396000
- Pahal.4G231000
- Pahal.1G027200
- Pahal.4G285500
- Pahal.4G228200
- Pahal.7G337600
- Pahal.5G496300
- Pahal.4G347000
- Pahal.3G218700
- Pahal.6G233366
- Pahal.4G085100
- Pahal.4G233100
- Pahal.2G350400
- Pahal.5G137100
- Pahal.5G217200
- Pahal.3G438700
- Pahal.7G101500
- Pahal.5G234100
- Pahal.7G168400
- Pahal.5G403300
- Pahal.9G515900
- Pahal.4G346900
- Pahal.4G346300
- Pahal.8G200700
- Pahal.4G228700
- Pahal.2G308700

Identifier: 19.4.3.1
Parent bin: Protein homeostasis > proteolysis > aspartic-type peptidase activities
